A KEGG organism pathway
Organism: Pseudomonas oryziphila (Prokaryotes > Bacteria > other Gammaproteobacteria > Pseudomonas)
Projected from a reference pathway through KEGG orthologs, so not all of it need apply to this organism.

## Reactions
  Trinitrotoluene => 4-Hydroxylamino-2,6-dinitrotoluene. Trinitrotoluene + 2 NADPH + 2 H+ <=> 4-Hydroxylamino-2,6-dinitrotoluene + 2 NADP+ + H2O (R08014, EC 1.-.-.-). Catalysed by nitroreductase / dihydropteridine reductase: EJA05_15590; N-ethylmaleimide reductase: EJA05_12965.
  Trinitrotoluene => 4-Hydroxylamino-2,6-dinitrotoluene. Trinitrotoluene + 2 NADH + 2 H+ <=> 4-Hydroxylamino-2,6-dinitrotoluene + 2 NAD+ + H2O (R08017, EC 1.-.-.-). Catalysed by nitroreductase / dihydropteridine reductase: EJA05_15590; N-ethylmaleimide reductase: EJA05_12965.
  Trinitrotoluene => 2-Hydroxylamino-4,6-dinitrotoluene. Trinitrotoluene + 2 NADH + 2 H+ <=> 2-Hydroxylamino-4,6-dinitrotoluene + 2 NAD+ + H2O (R08042, EC 1.-.-.-). Catalysed by nitroreductase / dihydropteridine reductase: EJA05_15590; N-ethylmaleimide reductase: EJA05_12965.

This pathway is Nitrotoluene degradation - Pseudomonas oryziphila.
KEGG pathway pory00633
Class: Metabolism > Xenobiotics biodegradation and metabolism
